One subsystem of EMBL GEMs Hirschia baltica ATCC 49814, a genome-scale metabolic model of Hirschia baltica ATCC 49814: 36 reactions and 15 genes.
The model file names no subsystems; reactions are grouped by the subsystem or pathway that their identifiers have in BiGG, VMH, KEGG or MetaCyc, so a group may be only a fragment of its pathway.

1. Calcium / sodium antiporter (1:1)
   Calcium [cytosol] + Sodium [periplasm] <=> Sodium [cytosol] + Calcium [periplasm]
   Genes: WP_015828657.1

2. Chloride transport out via proton antiport (2:1) (periplasm)
   H+ [cytosol] + 2 Chloride [periplasm] => 2 Chloride [cytosol] + H+ [periplasm]

3. Cobalt (Co+2) ABC transporter (periplasm)
   ATP [cytosol] + Co2+ [cytosol] + H2O [cytosol] => ADP [cytosol] + H+ [cytosol] + Phosphate [cytosol] + Co2+ [periplasm]
   Genes: WP_015826565.1

4. Cobalt (Co+2) transport out via proton antiport (periplasm)
   Co2+ [cytosol] + H+ [periplasm] => H+ [cytosol] + Co2+ [periplasm]
   Genes: WP_015826948.1 or WP_015828259.1

5. Cuprous Oxidase (Cu+1), EC 1.16.3
   4 Cu+ + 4 H+ + O2 => 4 Cu2+ + 2 H2O  (periplasm)
   Genes: WP_015826547.1

6. Copper transport in via permease (no H+)
   Cu2+ [periplasm] => Cu2+ [cytosol]

7. Copper (Cu+2) ABC transporter (periplasm), EC 3.6.3.4
   ATP [cytosol] + Cu2+ [cytosol] + H2O [cytosol] => ADP [cytosol] + H+ [cytosol] + Phosphate [cytosol] + Cu2+ [periplasm]
   Genes: WP_015826558.1 or WP_015826565.1

8. Fe-enterobactin transport via ABC system (periplasm), EC 3.6.3.34
   ATP [cytosol] + H2O [cytosol] + Fe-enterobactin [periplasm] => ADP [cytosol] + Fe-enterobactin [cytosol] + H+ [cytosol] + Phosphate [cytosol]

9. Fe-enterobactin reduction (Fe(III)-unloading)
   FADH2 + 2 Fe-enterobactin => 2 Enterochelin + FAD + 2 Fe2+ + 2 H+  (cytosol)

10. Iron (Fe+2) transport out via proton antiport (periplasm)
   Fe2+ [cytosol] + H+ [periplasm] => H+ [cytosol] + Fe2+ [periplasm]
   Genes: WP_015828259.1

11. Iron (II) transport via ABC system (periplasm)
   ATP [cytosol] + H2O [cytosol] + Fe2+ [periplasm] => ADP [cytosol] + Fe2+ [cytosol] + H+ [cytosol] + Phosphate [cytosol]
   Genes: WP_041302133.1

12. Iron (II) transport in via proton symport (periplasm)
   Fe2+ [periplasm] + H+ [periplasm] => Fe2+ [cytosol] + H+ [cytosol]
   Genes: WP_012778034.1

13. Ferroxidase, EC 1.16.3.1
   4 Fe2+ + 4 H+ + O2 => 4 Fe3+ + 2 H2O  (periplasm)
   Genes: WP_015826547.1

14. Enterochelin transport (secretion periplasm)
   Enterochelin [periplasm] + H+ [periplasm] => H+ [cytosol] + Enterochelin [extracellular space]
   Genes: WP_015827169.1

15. Mercury (Hg+2) ABC transporter (periplasm)
   ATP [cytosol] + H2O [cytosol] + Hg2+ [cytosol] => ADP [cytosol] + H+ [cytosol] + Phosphate [cytosol] + Hg2+ [periplasm]
   Genes: WP_015826565.1

16. Mercury (Hg+2) transport out via proton antiport (periplasm)
   Hg2+ [cytosol] + H+ [periplasm] => H+ [cytosol] + Hg2+ [periplasm]
   Genes: WP_015828259.1

17. Manganese (Mn+2) transport out via proton antiport (periplasm)
   Mn2+ [cytosol] + H+ [periplasm] => H+ [cytosol] + Mn2+ [periplasm]
   Genes: WP_015826948.1 or WP_015828259.1

18. Sodium transport out via proton antiport (cytoplasm to periplasm)
   Sodium [cytosol] + H+ [periplasm] => H+ [cytosol] + Sodium [periplasm]
   Genes: WP_015826599.1 or WP_015828848.1

19. Ammonia reversible transport (periplasm)
   Ammonium [periplasm] <=> Ammonium [cytosol]
   Genes: none (spontaneous)

20. Nickle (Ni+2) ABC transporter (periplasm), EC 3.6.3.24
   ATP [cytosol] + H2O [cytosol] + Nickel [cytosol] => ADP [cytosol] + H+ [cytosol] + Phosphate [cytosol] + Nickel [periplasm]
   Genes: WP_015826565.1

21. Nickle (Ni+2) transport out via proton antiport (periplasm)
   Nickel [cytosol] + H+ [periplasm] => H+ [cytosol] + Nickel [periplasm]
   Genes: WP_015826948.1 or WP_015828259.1

22. Nitrate transport in via nitrite antiport (periplasm)
   Nitrite [cytosol] + Nitrate [periplasm] => Nitrate [cytosol] + Nitrite [periplasm]

23. O2 transport via diffusion (periplasm)
   O2 [periplasm] <=> O2 [cytosol]
   Genes: none (spontaneous)

24. Salmochelin S4 Fe III transport via ABC system periplasm
   ATP [cytosol] + H2O [cytosol] + Salmochelin-S4-Fe-III [periplasm] => ADP [cytosol] + H+ [cytosol] + Phosphate [cytosol] + Salmochelin-S4-Fe-III [cytosol]

25. Salmochelin S4 Fe III reduction Fe III unloading
   FADH2 + 2 Salmochelin-S4-Fe-III => FAD + 2 Fe2+ + 2 H+ + 2 Salmochelin-S4  (cytosol)

26. Salmochelin S4 transport secretion periplasm
   H+ [periplasm] + Salmochelin-S4 [periplasm] => H+ [cytosol] + Salmochelin-S4 [extracellular space]

27. Sulfate transport in via proton symport (periplasm to cytoplasm)
   H+ [periplasm] + Sulfate [periplasm] => H+ [cytosol] + Sulfate [cytosol]

28. Thiosulfate transport via ABC system (periplasm), EC 3.6.3.25
   ATP [cytosol] + H2O [cytosol] + Thiosulfate [periplasm] => ADP [cytosol] + H+ [cytosol] + Phosphate [cytosol] + Thiosulfate [cytosol]

29. Cadmium (Cd+2) ABC transporter (periplasm), EC 3.6.3.46
   ATP [cytosol] + Cadmium [cytosol] + H2O [cytosol] => ADP [cytosol] + H+ [cytosol] + Phosphate [cytosol] + Cadmium [periplasm]
   Genes: WP_015826565.1

30. Cadmium (+2) transport in via permease (no H+)
   Cadmium [periplasm] => Cadmium [cytosol]

31. Cadmium (Cd+2) transport out via proton antiport (periplasm)
   Cadmium [cytosol] + H+ [periplasm] => H+ [cytosol] + Cadmium [periplasm]
   Genes: WP_015826948.1 or WP_015828259.1

32. Potassium transport in via proton symport (periplasm)
   H+ [periplasm] + Potassium [periplasm] => H+ [cytosol] + Potassium [cytosol]
   Genes: WP_015827497.1 or (WP_012778207.1 and WP_015827497.1)

33. Potassium transport out via proton antiport (periplasm)
   Potassium [cytosol] + H+ [periplasm] => H+ [cytosol] + Potassium [periplasm]
   Genes: WP_015826218.1 or WP_015826599.1 or WP_015826991.1

34. Zinc (Zn+2) ABC transporter, efflux (periplasm), EC 3.6.3.5
   ATP [cytosol] + H2O [cytosol] + Zinc [cytosol] => ADP [cytosol] + H+ [cytosol] + Phosphate [cytosol] + Zinc [periplasm]
   Genes: WP_015826565.1

35. Zinc transport in via permease (no H+)
   Zinc [periplasm] => Zinc [cytosol]

36. Zinc (Zn+2) transport out via proton antiport (periplasm)
   Zinc [cytosol] + H+ [periplasm] => H+ [cytosol] + Zinc [periplasm]
   Genes: WP_015826948.1 or WP_015828259.1

Subsystem: Inorganic Ion Transport and Metabolism